Phospholipid biosynthesis in Victivallales bacterium CCUG 44730

Genome GCA_002998355.1 (Other_Bacteria); 4 of 8 orthologous groups present.

- PlsC, 1-acyl-sn-glycerol-3-phosphate acyltransferase (COG0204; EC 2.3.1.51): C5Q97_01040 (AVM43361.1, 408 aa), C5Q97_07395 (AVM44550.1, 259 aa), C5Q97_08925 (AVM44826.1, 270 aa), C5Q97_10445 (AVM45092.1, 756 aa)
- Cls, Phosphatidylserine/phosphatidylglycerophosphate/cardiolipin synthase (COG1502; EC 2.7.8.8): C5Q97_02710 (AVM43669.1, 176 aa), C5Q97_17900 (AVM46477.1, 511 aa)
- Psd, Phosphatidylserine decarboxylase (COG0688; EC 4.1.1.65): C5Q97_15115 (AVM45967.1, 232 aa), C5Q97_17670 (AVM46436.1, 423 aa)
- PgsA, Phosphatidylglycerophosphate synthase (COG0558; EC 2.7.8.5): C5Q97_05340 (AVM44166.1, 255 aa)
Not found in this genome: PlsB (COG2937), CdsA (COG0575), PgpA (COG1267), PgpB (COG0671)
